Alternate Carbon Metabolism in Desulfovibrio dechloracetivorans BerOc1
Subsystem of EMBL GEMs Desulfovibrio dechloracetivorans BerOc1, a genome-scale metabolic model of Desulfovibrio dechloracetivorans BerOc1. It holds 71 reactions and 61 genes.
The model file names no subsystems; reactions are grouped by the subsystem or pathway that their identifiers have in BiGG, VMH, KEGG or MetaCyc, so a group may be only a fragment of its pathway.

- H2O + 2-Hydroxyhepta-2-4-dienedioate → 2,4-Dihydroxyhept-2-enedioate in the cytosol. 2hh24dd hydratase, encoded by WP_071545951.1.
- 2,4-Dihydroxyhept-2-enedioate → Pyruvate + Succinic semialdehyde in the cytosol. 2,4-dihydroxyhept-2-ene-1,7-dioic acid aldolase (EC 4.1.2.52), no gene assigned.
- 3-hydroxycinnamic acid + H+ + Nicotinamide adenine dinucleotide - reduced + O2 → 2,3-dihydroxicinnamic acid + H2O + Nicotinamide adenine dinucleotide in the cytosol. 3-hydroxycinnamate hydroxylase (EC 1.14.13.127), no gene assigned.
- 2,3-dihydroxicinnamic acid + O2 → H+ + 2-hydroxy-6-ketononatrienedioate in the cytosol. 2,3-dihydroxycinnamate 1,2-dioxygenase (EC 1.13.11.16), no gene assigned.
- H2O + 2-hydroxy-6-ketononatrienedioate → Fumarate + H+ + 2-Oxopent-4-enoate in the cytosol. 2-hydroxy-6-ketononotrienedioate hydrolase (EC 3.7.1.14), no gene assigned.
- H2O + 2-Oxopent-4-enoate → 4-Hydroxy-2-oxopentanoate in the cytosol. 2-oxopent-4-enoate hydratase (EC 4.2.1.80), encoded by WP_071545951.1.
- 4-Hydroxy-2-oxopentanoate → Acetaldehyde + Pyruvate in the cytosol. 4-hydroxy-2-oxopentanoate aldolase (EC 4.1.3.39), encoded by WP_071545529.1 or WP_071545949.1.
- Acetaldehyde + H2O + Ferredoxin (oxidized form 4:2) → Acetate + 3 H+ + Ferredoxin (reduced form 4:2) in the cytosol. Acetaldehyde:ferredoxin oxidoreductase, encoded by WP_071543889.1.
- Butanal + H2O + Ferredoxin (oxidized form 4:2) ⇌ Butyrate (n-C4:0) + 3 H+ + Ferredoxin (reduced form 4:2) in the cytosol. Butyraldehyde:ferredoxin oxidoreductase, encoded by WP_071543889.1.
- 2-Oxobutanoate + Coenzyme A + Ferredoxin (oxidized form 4:2) ⇌ CO2 + H+ + Propanoyl-CoA + Ferredoxin (reduced form 4:2) in the cytosol. Pyruvate synthase, encoded by WP_071545384.1 and WP_071545385.1 and WP_071545386.1 and WP_071545387.1.
- 4-Methyl-2-oxopentanoate + Coenzyme A + Ferredoxin (oxidized form 4:2) ⇌ CO2 + H+ + Isovaleryl-CoA + Ferredoxin (reduced form 4:2) in the cytosol. 4-methyl-2-oxopentaoate dehydrogenase (ferredoxin), encoded by WP_071545384.1 and WP_071545385.1 and WP_071545386.1 and WP_071545387.1.
- 3-Methyl-2-oxobutanoate + Coenzyme A + Ferredoxin (oxidized form 4:2) ⇌ CO2 + H+ + Isobutyryl-CoA + Ferredoxin (reduced form 4:2) in the cytosol. 3-methyl-2-oxobutanoate dehydrogenase (ferredoxin), encoded by WP_071545384.1 and WP_071545385.1 and WP_071545386.1 and WP_071545387.1.
- (S)-3-Methyl-2-oxopentanoate + Coenzyme A + Ferredoxin (oxidized form 4:2) ⇌ CO2 + H+ + 2-Methylbutanoyl-CoA + Ferredoxin (reduced form 4:2) in the cytosol. 3-methyl-2-oxopentanoate dehydrogenase (ferredoxin), encoded by WP_071545384.1 and WP_071545385.1 and WP_071545386.1 and WP_071545387.1.
- Succinyl-CoA + 3-Methylbutanoic acid ⇌ Succinate + Isovaleryl-CoA in the cytosol. 3-oxoacid CoA-transferase (Succinyl-CoA: 3-methylbutanoate), no gene assigned.
- Phosphate + Propanoyl-CoA → Coenzyme A + Propanoyl phosphate in the cytosol. Phosphate acetyltransferase (EC 2.3.1.8), encoded by WP_071546015.1.
- ADP + Propanoyl phosphate ⇌ ATP + Propionate (n-C3:0) in the cytosol. Propionate kinase (EC 2.7.2.15), encoded by WP_071544168.1 or WP_071546014.1.
- ATP + Coenzyme A + Propionate (n-C3:0) → ADP + Phosphate + Propanoyl-CoA in the cytosol. Acetate-CoA ligase (ADP-forming) (EC 6.2.1.13), encoded by WP_071545764.1.
- Acetaldehyde + H2O + Nicotinamide adenine dinucleotide → Acetate + 2 H+ + Nicotinamide adenine dinucleotide - reduced in the cytosol. Aldehyde dehydrogenase (acetaldehyde, NAD) (EC 1.2.1.5), encoded by WP_071544327.1.
- 3-(3-hydroxy-phenyl)propionate + H+ + Nicotinamide adenine dinucleotide - reduced + O2 → 3-(2,3-Dihydroxyphenyl)propanoate + H2O + Nicotinamide adenine dinucleotide in the cytosol. 3-(3-hydroxy-phenyl)propionate hydroxylase (EC 1.14.13.127), no gene assigned.
- 3-(2,3-Dihydroxyphenyl)propanoate + O2 → H+ + 2-Hydroxy-6-oxonona-2,4-diene-1,9-dioate in the cytosol. 2,3-dihydroxypheylpropionate 1,2-dioxygenase (EC 1.13.11.16), no gene assigned.
- H2O + 2-Hydroxy-6-oxonona-2,4-diene-1,9-dioate → H+ + 2-Oxopent-4-enoate + Succinate in the cytosol. 2-hydroxy-6-ketonona-2,4-dienedioic acid hydrolase (EC 3.7.1.14), no gene assigned.
- D-Ribulose 5-phosphate ⇌ D-Arabinose 5-phosphate in the cytosol. Arabinose-5-phosphate isomerase (EC 5.3.1.13), encoded by WP_071544100.1.
- N-acetylmuramate 6-phosphate + H2O → N-Acetyl-D-glucosamine 6-phosphate + D-Lactate in the cytosol. N-acetylmuramate 6-phosphate hydrolase (EC 4.2.1.126), no gene assigned.
- N-Acetylneuraminate → N-Acetyl-D-mannosamine + Pyruvate in the cytosol. N-Acetylneuraminate lyase (EC 4.1.3.3), no gene assigned.
- Methanol + Nicotinamide adenine dinucleotide ⇌ Formaldehyde + H+ + Nicotinamide adenine dinucleotide - reduced in the cytosol. Alcohol dehydrogenase (methanol) (EC 1.1.1.244), encoded by WP_071545283.1.
- D-Glyceraldehyde + H+ + Nicotinamide adenine dinucleotide - reduced ⇌ Glycerol + Nicotinamide adenine dinucleotide in the cytosol. Alcohol dehydrogenase (glycerol) (EC 1.1.1.72), encoded by WP_071546280.1.
- ATP + Glycerol → ADP + Glycerol 3-phosphate + H+ in the cytosol. Glycerol kinase (EC 2.7.1.30), encoded by WP_071544559.1.
- Glycerol 3-phosphate + Nicotinamide adenine dinucleotide phosphate ⇌ Dihydroxyacetone phosphate + H+ + Nicotinamide adenine dinucleotide phosphate - reduced in the cytosol. Glycerol-3-phosphate dehydrogenase (NADP) (EC 1.1.1.94), encoded by WP_071544990.1.
- Dihydroxyacetone phosphate + H2O → Dihydroxyacetone + Phosphate in the cytosol. Alkaline phosphatase (EC 3.1.3.2), encoded by WP_071544772.1.
- D-Tagatose 1,6-biphosphate ⇌ Dihydroxyacetone phosphate + Glyceraldehyde 3-phosphate in the cytosol. Tagatose-bisphosphate aldolase (EC 4.1.2.40), no gene assigned.
- Nicotinamide adenine dinucleotide + Butanol ⇌ Butanal + H+ + Nicotinamide adenine dinucleotide - reduced in the cytosol. Alcohol dehydrogenase (butanol) (EC 1.1.1, 1.1.1.-), encoded by WP_071545283.1 or WP_071546280.1.
- D-Altronate → 2-Dehydro-3-deoxy-D-gluconate + H2O in the cytosol. Altronate hydrolase (EC 4.2.1.7), encoded by WP_071545995.1.
- D Arabinose ⇌ D-Ribulose in the cytosol. L-fucose isomerase (EC 5.3.1.3), encoded by WP_084641780.1.
- H2O + Cyclic diguanosine monophosphate → H+ + 5-Phosphoguanylyl(3->5)guanosine in the cytosol. 3,5-cyclic-nucleotide phosphodiesterase, encoded by WP_071544315.1 or WP_071544366.1 or WP_071544918.1 or WP_071545001.1 or WP_071545025.1 or WP_071545272.1 or WP_071545275.1 or WP_071545337.1 or WP_071545677.1 or WP_071545691.1 or WP_071545692.1.
- Diacetylchitobiose-6-phosphate + H2O → N-Acetyl-D-glucosamine + N-Acetyl-D-glucosamine 6-phosphate in the cytosol. Diacetylchitobiose-6-phosphate hydrolase, no gene assigned.
- ATP + D-Fructose 1-phosphate → ADP + D-Fructose 1,6-bisphosphate + H+ in the cytosol. Fructose-1-phosphate kinase (EC 2.7.1.56), encoded by WP_071545571.1.
- ATP + D-Galactose ⇌ ADP + Alpha-D-Galactose 1-phosphate + H+ in the cytosol. Galactokinase (EC 2.7.1.6), encoded by WP_071546082.1.
- Alpha-D-Galactose 1-phosphate + UDPglucose ⇌ D-Glucose 1-phosphate + UDPgalactose in the cytosol. UDPglucose--hexose-1-phosphate uridylyltransferase (EC 2.7.7.12), encoded by WP_071546081.1.
- Maltopentaose + Phosphate ⇌ D-Glucose 1-phosphate + Maltotetraose in the cytosol. Maltodextrin phosphorylase (maltopentaose) (EC 2.4.1.1), no gene assigned.
- Maltohexaose + Phosphate ⇌ D-Glucose 1-phosphate + Maltopentaose in the cytosol. Maltodextrin phosphorylase (maltohexaose) (EC 2.4.1.1), no gene assigned.
- Maltoheptaose + Phosphate ⇌ D-Glucose 1-phosphate + Maltohexaose in the cytosol. Maltodextrin phosphorylase (maltoheptaose) (EC 2.4.1.1), no gene assigned.
- H2O + Maltotetraose → D-Glucose + Maltotriose in the cytosol. Maltodextrin glucosidase (maltotetraose), no gene assigned.
- H2O + Maltotriose → D-Glucose + Maltose in the cytosol. Maltodextrin glucosidase (maltotriose) (EC 3.2.1.20), no gene assigned.
- UDPglucose ⇌ UDPgalactose in the cytosol. UDPglucose 4-epimerase (EC 5.1.3.2), encoded by WP_071543958.1 or WP_071544340.1.
- Galactitol 1-phosphate + Nicotinamide adenine dinucleotide ⇌ H+ + Nicotinamide adenine dinucleotide - reduced + D-Tagatose 6-phosphate in the cytosol. Galactitol-1-phosphate dehydrogenase (EC 1.1.1.251, 1.1.1.), no gene assigned.
- ATP + D-Tagatose 6-phosphate → ADP + H+ + D-Tagatose 1,6-biphosphate in the cytosol. Phosphofructokinase (EC 2.7.1.56), encoded by WP_071545571.1.
- D-Galacturonate ⇌ D-Tagaturonate in the cytosol. Glucuronate isomerase (D-galacturonate) (EC 5.3.1.12), no gene assigned.
- D-Altronate + Nicotinamide adenine dinucleotide ⇌ H+ + Nicotinamide adenine dinucleotide - reduced + D-Tagaturonate in the cytosol. Tagaturonate reductase (EC 1.1.1.58), no gene assigned.
- ATP + D-Fructose → ADP + D-Fructose 6-phosphate + H+ in the cytosol. Hexokinase (D-fructose:ATP) (EC 2.7.1.4), encoded by WP_071545087.1.
- D-Mannose 6-phosphate ⇌ D-Fructose 6-phosphate in the cytosol. Mannose-6-phosphate isomerase (EC 5.3.1.8), encoded by WP_071543961.1.
- H+ + Hydroxypyruvate + Nicotinamide adenine dinucleotide - reduced → (R)-Glycerate + Nicotinamide adenine dinucleotide in the cytosol. Hydroxypyruvate reductase (NADH) (EC 1.1.1.81), encoded by WP_071544276.1 or WP_071546137.1.
- Myo-Inositol + Nicotinamide adenine dinucleotide phosphate ⇌ H+ + Nicotinamide adenine dinucleotide phosphate - reduced + 2-Inosose in the cytosol. Ketoinositol reductase, encoded by WP_071546078.1.
- H2O + L-Lactaldehyde + Nicotinamide adenine dinucleotide → 2 H+ + L-Lactate + Nicotinamide adenine dinucleotide - reduced in the cytosol. Lactaldehyde dehydrogenase (EC 1.2.1.22), encoded by WP_071545900.1.
- H+ + L-Lactaldehyde + Nicotinamide adenine dinucleotide - reduced ⇌ (S)-Propane-1,2-diol + Nicotinamide adenine dinucleotide in the cytosol. Lacaldehyde reductase (S-propane-1,2-diol forming) (EC 1.1.1.77), encoded by WP_071544578.1 or WP_071547307.1.
- 2-Methylcitrate → Cis-2-Methylaconitate + H2O in the cytosol. 2-methylcitrate dehydratase (EC 4.2.1.79), no gene assigned.
- Cis-2-Methylaconitate + H2O ⇌ Methylisocitrate in the cytosol. 2-methylisocitrate dehydratase (EC 4.2.1.99), encoded by WP_071545142.1.
- ATP + Coenzyme A + Phenylacetic acid → AMP + Phenylacetyl-CoA + Diphosphate in the cytosol. Phenylacetate-CoA ligase (EC 6.2.1.30), encoded by WP_071545318.1 or WP_071546344.1 or WP_071546945.1 or WP_071547227.1.
- 2-Phosphoglycolate + H2O → Glycolate + Phosphate in the cytosol. Phosphoglycolate phosphatase (EC 3.1.3.18), encoded by WP_071545506.1 or WP_071547244.1.
- Glycolate + Menaquinone 8 → Glyoxylate + Menaquinol 8 in the cytosol. Glycolate oxidase, encoded by WP_071544166.1 and WP_071544498.1.
- L-Glutamate + Glyoxylate → 2-Oxoglutarate + Glycine in the cytosol. Glycine transaminase (EC 2.6.1.44), encoded by WP_071544277.1.
- 2-Oxoglutarate + O2 + Taurine → Aminoacetaldehyde + CO2 + H+ + Sulfite + Succinate in the cytosol. Taurine dioxygenase (EC 1.14.11.17), no gene assigned.
- D-Mannose 1-phosphate ⇌ D-Mannose 6-phosphate in the cytosol. Phosphomannomutase (EC 5.4.2.8), encoded by WP_071543961.1 or WP_071544395.1.
- H2O + Propanal + Ferredoxin (oxidized form 4:2) → 3 H+ + Propionate (n-C3:0) + Ferredoxin (reduced form 4:2) in the cytosol. Propanal:ferredoxin oxidoreductase, encoded by WP_071543889.1.
- Alpha-D-Ribose 1-phosphate ⇌ Alpha-D-Ribose 5-phosphate in the cytosol. Phosphopentomutase (EC 5.4.2, 5.4.2.2, 5.4.2.7), encoded by WP_071545468.1.
- 2-Deoxy-D-ribose 1-phosphate ⇌ 2-Deoxy-D-ribose 5-phosphate in the cytosol. Phosphopentomutase 2 (deoxyribose) (EC 5.4.2.7), encoded by WP_071545468.1.
- 2-Deoxy-D-ribose 5-phosphate → Acetaldehyde + Glyceraldehyde 3-phosphate in the cytosol. Deoxyribose-phosphate aldolase (EC 4.1.2.4), encoded by WP_071545470.1.
- ATP + D-Ribose → ADP + H+ + Alpha-D-Ribose 5-phosphate in the cytosol. Ribokinase (EC 2.7.1.15), no gene assigned.
- D-Glucose 6-phosphate + UDPglucose → H+ + Alpha,alpha'-Trehalose 6-phosphate + UDP in the cytosol. Alpha,alpha-trehalose-phosphate synthase (UDP-forming) (EC 2.4.1.15), encoded by WP_071545934.1.
- H2O + Trehalose → 2 D-Glucose in the cytosol. Alpha,alpha-trehalase (EC 3.2.1.28), no gene assigned.
- H2O + UDPglucose → D-Glucose 1-phosphate + 2 H+ + UMP in the periplasm. UDPglucose pyrophosphohydrolase (EC 3.6.1.9), encoded by WP_071546077.1.
- Nicotinamide adenine dinucleotide + (-)-Ureidoglycolate → H+ + Nicotinamide adenine dinucleotide - reduced + Oxalureate in the cytosol. Ureidoglycolate dehydrogenase (EC 1.1.1.350), encoded by WP_071545956.1.

Genes: WP_071545951.1, WP_071544100.1, WP_071543889.1, WP_071545764.1, WP_071545283.1, WP_071546280.1, WP_071544327.1, WP_071544772.1, WP_071545995.1, WP_084641780.1, WP_071544315.1, WP_071544366.1, WP_071544918.1, WP_071545001.1, WP_071545025.1, WP_071545272.1, WP_071545275.1, WP_071545337.1, WP_071545677.1, WP_071545691.1, WP_071545692.1, WP_071545470.1, WP_071545571.1, WP_071544990.1, WP_071546082.1, WP_071544166.1, WP_071544498.1, WP_071544559.1, WP_071544277.1, WP_071545087.1, WP_071545529.1, WP_071545949.1, WP_071544276.1, WP_071546137.1, WP_071546078.1, WP_071545900.1, WP_071544578.1, WP_071547307.1, WP_071543961.1, WP_071545142.1, WP_071545318.1, WP_071546344.1, WP_071546945.1, WP_071547227.1, WP_071545506.1, WP_071547244.1, WP_071544395.1, WP_071545384.1, WP_071545385.1, WP_071545386.1, WP_071545387.1, WP_071544168.1, WP_071546014.1, WP_071545468.1, WP_071546015.1, WP_071545934.1, WP_071543958.1, WP_071544340.1, WP_071546077.1, WP_071546081.1, WP_071545956.1